L-proline biosynthesis in Neptunicella marina

Class: Amino-acid biosynthesis. Proteins placed by automatic annotation (unreviewed entries).

Sub-pathway: L-glutamate 5-semialdehyde from L-glutamate
Step 1 of 2: glutamate 5-kinase (EC 2.7.2.11). Genes: proB (H8B19_14020, A0A8J6IVJ5), proB (H8B19_13155, A0A8J6IWU5)
  L-glutamate + ATP = L-glutamyl 5-phosphate + ADP [RHEA:14877]
Step 2 of 2: glutamate-5-semialdehyde dehydrogenase (EC 1.2.1.41). Genes: proA (H8B19_11425, A0A8J6IUK2)
  L-glutamate 5-semialdehyde + phosphate + NADP(+) = L-glutamyl 5-phosphate + NADPH + H(+) [RHEA:19541]

Sub-pathway: L-proline from L-glutamate 5-semialdehyde
Step 1 of 1: pyrroline-5-carboxylate reductase (EC 1.5.1.2). Genes: proC (H8B19_18220, A0A8J6IXK8)
  L-proline + NAD(+) = (S)-1-pyrroline-5-carboxylate + NADH + 2 H(+) [RHEA:14105]
  L-proline + NADP(+) = (S)-1-pyrroline-5-carboxylate + NADPH + 2 H(+) [RHEA:14109]
